A KEGG organism pathway
Organism: Denitratisoma oestradiolicum (Prokaryotes > Bacteria > Betaproteobacteria > Denitratisoma)
Derived from the reference map by orthology, which does not show that the pathway is active here.

Reaction sequence 1:
1. Chorismate <=> 4-Hydroxybenzoate. 4-Hydroxybenzoate + Pyruvate <=> Chorismate (R01302, EC 4.1.3.40). Catalysed by chorismate lyase: ubiC (DENOEST_0366).
2. 4-Hydroxybenzoate + all-trans-Polyprenyl diphosphate => 4-Hydroxy-3-polyprenylbenzoate. all-trans-Polyprenyl diphosphate + 4-Hydroxybenzoate <=> 4-Hydroxy-3-polyprenylbenzoate + Diphosphate (R05000, EC 2.5.1.39). Catalysed by 4-hydroxybenzoate polyprenyltransferase: ubiA (DENOEST_0367).
3. 4-Hydroxy-3-polyprenylbenzoate => 2-Polyprenylphenol. 2-Polyprenylphenol + CO2 <=> 4-Hydroxy-3-polyprenylbenzoate (R04985, EC 4.1.1.98). Catalysed by 4-hydroxy-3-polyprenylbenzoate decarboxylase: DENOEST_0382, ubiD (DENOEST_0390); flavin prenyltransferase: ubiX (DENOEST_0127).
4. 2-Polyprenylphenol => 2-Polyprenyl-6-hydroxyphenol. 2-Polyprenylphenol + NADPH + H+ + Oxygen <=> 2-Polyprenyl-6-hydroxyphenol + NADP+ + H2O (R08768, EC 1.14.13.240). Catalysed by 2-polyprenylphenol 6-hydroxylase: DENOEST_3616.
5. 2-Polyprenyl-6-hydroxyphenol => 2-Polyprenyl-6-methoxyphenol. 2-Polyprenyl-6-hydroxyphenol + S-Adenosyl-L-methionine <=> 2-Polyprenyl-6-methoxyphenol + S-Adenosyl-L-homocysteine (R08769, EC 2.1.1.222). Catalysed by 2-polyprenyl-6-hydroxyphenyl methylase / 3-demethylubiquinone-9 3-methyltransferase: ubiG (DENOEST_2811).
6. 2-Polyprenyl-6-methoxyphenol => 2-Methoxy-6-all-trans-polyprenyl-1,4-benzoquinol. 2-Polyprenyl-6-methoxyphenol + Oxygen <=> 2-Methoxy-6-all-trans-polyprenyl-1,4-benzoquinol + H2O (R12658, EC 1.14.13.-). Catalysed by 2-octaprenyl-6-methoxyphenol hydroxylase: ubiH (DENOEST_2849).
7. 2-Methoxy-6-all-trans-polyprenyl-1,4-benzoquinol => 5-Methoxy-2-methyl-3-(all-trans-polyprenyl)benzene-1,4-diol. S-Adenosyl-L-methionine + 2-Methoxy-6-all-trans-polyprenyl-1,4-benzoquinol <=> S-Adenosyl-L-homocysteine + 5-Methoxy-2-methyl-3-(all-trans-polyprenyl)benzene-1,4-diol (R09737, EC 2.1.1.201). Catalysed by demethylmenaquinone methyltransferase / 2-methoxy-6-polyprenyl-1,4-benzoquinol methylase: ubiE (DENOEST_3884).
8. 5-Methoxy-2-methyl-3-(all-trans-polyprenyl)benzene-1,4-diol => 3-Demethylubiquinol. 5-Methoxy-2-methyl-3-(all-trans-polyprenyl)benzene-1,4-diol + Reduced acceptor + Oxygen <=> 3-Demethylubiquinol + Acceptor + H2O (R12067, EC 1.14.99.60). Catalysed by 3-demethoxyubiquinol 3-hydroxylase: coq (DENOEST_0290).
9. 3-Demethylubiquinol => Ubiquinol. S-Adenosyl-L-methionine + 3-Demethylubiquinol <=> S-Adenosyl-L-homocysteine + Ubiquinol (R12657, EC 2.1.1.64). Catalysed by 2-polyprenyl-6-hydroxyphenyl methylase / 3-demethylubiquinone-9 3-methyltransferase: ubiG.

Reaction sequence 2:
1. Chorismate <=> 4-Hydroxybenzoate. Reaction R01302 (ubiC), as in step 1 of reaction sequence 1.
2. 4-Hydroxybenzoate + all-trans-Polyprenyl diphosphate => 4-Hydroxy-3-polyprenylbenzoate. Reaction R05000 (ubiA), as in step 2 of reaction sequence 1.
3. 4-Hydroxy-3-polyprenylbenzoate => 2-Polyprenylphenol. Reaction R04985 (DENOEST_0382, ubiD, ubiX), as in step 3 of reaction sequence 1.
4. 2-Polyprenylphenol => 2-Polyprenyl-6-hydroxyphenol. 2-Polyprenylphenol + Prephenate + Acceptor <=> 2-Polyprenyl-6-hydroxyphenol + Phenylpyruvate + CO2 + Reduced acceptor (R13439, EC 1.97.1.15). Catalysed by 2-(all-trans-polyprenyl)phenol 6-hydroxylase (prephenate) UbiU: yhbU (DENOEST_0165); 2-(all-trans-polyprenyl)phenol 6-hydroxylase (prephenate) UbiV: yhbV (DENOEST_0166).
5. 2-Polyprenyl-6-hydroxyphenol => 2-Polyprenyl-6-methoxyphenol. Reaction R08769 (ubiG), as in step 5 of reaction sequence 1.
6. 2-Polyprenyl-6-methoxyphenol => 2-Methoxy-6-all-trans-polyprenyl-1,4-benzoquinol. 2-Polyprenyl-6-methoxyphenol + Prephenate + Acceptor <=> 2-Methoxy-6-all-trans-polyprenyl-1,4-benzoquinol + Phenylpyruvate + CO2 + Reduced acceptor (R13440, EC 1.97.1.15). Catalysed by 2-(all-trans-polyprenyl)phenol 6-hydroxylase (prephenate) UbiU: yhbU; 2-(all-trans-polyprenyl)phenol 6-hydroxylase (prephenate) UbiV: yhbV.
7. 2-Methoxy-6-all-trans-polyprenyl-1,4-benzoquinol => 5-Methoxy-2-methyl-3-(all-trans-polyprenyl)benzene-1,4-diol. Reaction R09737 (ubiE), as in step 7 of reaction sequence 1.
8. 5-Methoxy-2-methyl-3-(all-trans-polyprenyl)benzene-1,4-diol => 3-Demethylubiquinol. 5-Methoxy-2-methyl-3-(all-trans-polyprenyl)benzene-1,4-diol + Prephenate + Acceptor <=> 3-Demethylubiquinol + Phenylpyruvate + CO2 + Reduced acceptor (R13441, EC 1.97.1.15). Catalysed by 2-(all-trans-polyprenyl)phenol 6-hydroxylase (prephenate) UbiU: yhbU; 2-(all-trans-polyprenyl)phenol 6-hydroxylase (prephenate) UbiV: yhbV.
9. 3-Demethylubiquinol => Ubiquinol. Reaction R12657 (ubiG), as in step 9 of reaction sequence 1.

Further reactions:
* 1,4-Dihydroxy-2-naphthoate + all-trans-Polyprenyl diphosphate => Demethylmenaquinol. all-trans-Polyprenyl diphosphate + 1,4-Dihydroxy-2-naphthoate <=> Demethylmenaquinol + Diphosphate + CO2 (R10757, EC 2.5.1.74). Catalysed by 1,4-dihydroxy-2-naphthoate polyprenyltransferase: DENOEST_3419.
* Demethylmenaquinol => Menaquinol. Demethylmenaquinol + S-Adenosyl-L-methionine <=> Menaquinol + S-Adenosyl-L-homocysteine (R09736, EC 2.1.1.163). Catalysed by demethylmenaquinone methyltransferase / 2-methoxy-6-polyprenyl-1,4-benzoquinol methylase: ubiE.
* Links 2-Polyprenyl-3-methyl-6-methoxy-1,4-benzoquinone and 2-Polyprenyl-3-methyl-5-hydroxy-6-methoxy-1,4-benzoquinone. 2-Polyprenyl-3-methyl-6-methoxy-1,4-benzoquinone + Reduced acceptor + Oxygen <=> 2-Polyprenyl-3-methyl-5-hydroxy-6-methoxy-1,4-benzoquinone + Acceptor + H2O (R08775, EC 1.14.13.-). Catalysed by 3-demethoxyubiquinol 3-hydroxylase: coq.
* 2-Polyprenyl-6-methoxyphenol + Oxygen <=> 2-Polyprenyl-6-methoxy-1,4-benzoquinone + H2O (R08773, EC 1.14.13.-). Catalysed by 2-octaprenyl-6-methoxyphenol hydroxylase: ubiH.
* 2-Polyprenyl-6-methoxy-1,4-benzoquinone + S-Adenosyl-L-methionine <=> 2-Polyprenyl-3-methyl-6-methoxy-1,4-benzoquinone + S-Adenosyl-L-homocysteine (R08774). Catalysed by demethylmenaquinone methyltransferase / 2-methoxy-6-polyprenyl-1,4-benzoquinol methylase: ubiE.

Other genes on the map:
* DENOEST_0167: conserved protein of unknown function [K24843]

This pathway is Ubiquinone and other terpenoid-quinone biosynthesis - Denitratisoma oestradiolicum.
KEGG pathway doe00130
Class: Metabolism > Metabolism of cofactors and vitamins

Modules complete in this genome:
* Ubiquinone biosynthesis, prokaryotes, chorismate (+ polyprenyl-PP) => ubiquinol (M00117)
* Ubiquinone biosynthesis, O2-independent, prokaryotes, chorismate (+ polyprenyl-PP) => ubiquinol (M00989)
